Nucleotide Metabolism in Cryobacterium arcticum PAMC 27867
Subsystem of EMBL GEMs Cryobacterium arcticum PAMC 27867, a genome-scale metabolic model of Cryobacterium arcticum PAMC 27867. It holds 4 reactions and 4 genes.
The model file names no subsystems; reactions are grouped by the subsystem or pathway that their identifiers have in BiGG, VMH, KEGG or MetaCyc, so a group may be only a fragment of its pathway.

reaction | equation | compartment | EC | gene rule | PMID
ADK2: Adenylate kinase (Inorganic triphosphate) | AMP + Inorganic triphosphate <=> ADP + Diphosphate | cytosol | 2.7.4.3 | WP_066597594.1 | -
CMPDAi: CMP deaminase | CMP + H+ + H2O => Ammonium + UMP | cytosol | 3.5.4.12 | WP_066591993.1 | -
CTPS1: CTP synthase  NH3 | ATP + Ammonium + UTP => ADP + CTP + 2 H+ + Phosphate | cytosol | 6.3.4.2 | WP_084021377.1 | -
MCSNAH: 5-Methylcytosine aminohydrolase | H+ + H2O + 5-Methylcytosine <=> Ammonium + Thymine | cytosol | 3.5.4.1 | WP_066592019.1 | -